D-ribose degradation in Pseudomonas brassicae

Class: Carbohydrate metabolism. Proteins placed by automatic annotation (unreviewed entries).

Sub-pathway: D-ribose 5-phosphate from beta-D-ribopyranose
Step 1 of 2: D-ribose pyranase (EC 5.4.99.62). Genes: rbsD (G3436_01120, A0A6B3NQP6)
  beta-D-ribopyranose = beta-D-ribofuranose [RHEA:25432]
